Organism: Flavobacterium aquicola. Proteins placed by automatic annotation (unreviewed entries).

Sub-pathway: UMP from uridine
Step 1 of 1: uridine/cytidine kinase (EC 2.7.1.48). Genes: C8P67_106119 (A0A3E0EMH3)
  uridine + ATP = UMP + ADP + H(+) [RHEA:16825]
  cytidine + ATP = CMP + ADP + H(+) [RHEA:24674]

Pathway: UMP biosynthesis via salvage pathway (pyrimidine metabolism) in Flavobacterium aquicola.
